L-lysine biosynthesis via DAP pathway in Mycetocola reblochoni REB411

Class: Amino-acid biosynthesis. Proteins placed by automatic annotation (unreviewed entries).

Sub-pathway: (S)-tetrahydrodipicolinate from L-aspartate
Step 1 of 4: aspartate kinase (EC 2.7.2.4). Genes: FM119_08165 (A0A1R4JLE6)
  L-aspartate + ATP = 4-phospho-L-aspartate + ADP [RHEA:23776]
Step 2 of 4: aspartate-semialdehyde dehydrogenase (EC 1.2.1.11). Genes: asd (FM119_08160, A0A1R4JL97)
  L-aspartate 4-semialdehyde + phosphate + NADP(+) = 4-phospho-L-aspartate + NADPH + H(+) [RHEA:24284]
Step 3 of 4: 4-hydroxy-tetrahydrodipicolinate synthase (EC 4.3.3.7). Genes: dapA (FM119_01410, A0A1R4IEV0)
  L-aspartate 4-semialdehyde + pyruvate = (2S,4S)-4-hydroxy-2,3,4,5-tetrahydrodipicolinate + H2O + H(+) [RHEA:34171]

Sub-pathway: LL-2,6-diaminopimelate from (S)-tetrahydrodipicolinate (succinylase route)
Step 1 of 3: 2,3,4,5-tetrahydropyridine-2,6-dicarboxylate N-succinyltransferase (EC 2.3.1.117). Genes: dapD (FM119_05950, A0A1R4J8B0)
  (S)-2,3,4,5-tetrahydrodipicolinate + succinyl-CoA + H2O = (S)-2-succinylamino-6-oxoheptanedioate + CoA [RHEA:17325]

Sub-pathway: DL-2,6-diaminopimelate from LL-2,6-diaminopimelate
Step 1 of 1: diaminopimelate epimerase (EC 5.1.1.7). Genes: dapF (FM119_01350, A0A1R4IEB0)
  (2S,6S)-2,6-diaminopimelate = meso-2,6-diaminopimelate [RHEA:15393]

Sub-pathway: L-lysine from DL-2,6-diaminopimelate
Step 1 of 1: diaminopimelate decarboxylase (EC 4.1.1.20). Genes: lysA (FM119_09345, A0A1R4JSP3)
  meso-2,6-diaminopimelate + H(+) = L-lysine + CO2 [RHEA:15101]
